Ubiquinone biosynthesis in Salinicoccus halodurans H3B36

Genome GCF_001005905.1 (Bacilli); 3 of 9 orthologous groups present.

- UbiH, 2-polyprenyl-6-methoxyphenol hydroxylase (COG0654; EC 1.14.13.240): AAT16_RS11265 (WP_046790901.1, 500 aa)
  a 2-(all-trans-polyprenyl)phenol + NADPH + O2 + H(+) = a 3-(all-trans-polyprenyl)benzene-1,2-diol + NADP(+) + H2O
- AarF, Probable protein kinase of UbiI (COG0661): AAT16_RS06545 (WP_046790110.1, 561 aa)
- UbiG, 2-polyprenyl-6-hydroxyphenol methylase (COG2227; EC 2.1.1.222): AAT16_RS11070 (WP_046790865.1, 265 aa)
  a 3-(all-trans-polyprenyl)benzene-1,2-diol + S-adenosyl-L-methionine = a 2-methoxy-6-(all-trans-polyprenyl)phenol + S-adenosyl-L-homocysteine + H(+)
Not found in this genome: UbiC (COG3161), UbiA (COG0382), UbiD (COG0043), UbiX (COG0163), COQ7 (COG2941), COQ4 (COG5031)
